# A6JB24
Organism: Rattus norvegicus (translated from human by orthology)
Evidence: text mining, prediction, high-throughput screens or automatic expansion of pathway diagrams; not curated as such by hand
Identifier: A6JB24

Text-mined or predicted regulation:
1. Transcription factors without a cited paper, each regulates transcription of A6JB24: A0A8I5ZMQ8, Egr1 [PAZAR, DoRothEA confidence D]; Esr2 [HOCOMOCO, JASPAR, ReMap, DoRothEA confidence C]